Lysine degradation - Novosphingobium decolorationis
KEGG pathway ndr00310
Organism: Novosphingobium decolorationis (Prokaryotes > Bacteria > Alphaproteobacteria > Novosphingobium)
The steps and any description are KEGG's general ones. This genome's genes are matched to them by orthology.
Only part of this genome's gene assignments is listed here.
Class: Metabolism > Amino acid metabolism

## Reactions
5-Oxopentanoate <=> Glutarate. 5-Oxopentanoate + NAD+ + H2O <=> Glutarate + NADH + H+ (R02401, EC 1.2.1.20). Catalysed by succinate-semialdehyde dehydrogenase / glutarate-semialdehyde dehydrogenase: HT578_07430, HT578_08910, HT578_14775, HT578_15275, HT578_15410, HT578_21505.
Crotonoyl-CoA => (S)-3-Hydroxybutanoyl-CoA. (S)-3-Hydroxybutanoyl-CoA <=> Crotonoyl-CoA + H2O (R03026, EC 4.2.1.17). Catalysed by enoyl-CoA hydratase: HT578_19975; 3-hydroxyacyl-CoA dehydrogenase / enoyl-CoA hydratase / 3-hydroxybutyryl-CoA epimerase: HT578_01865.
(S)-3-Hydroxybutanoyl-CoA <=> Acetoacetyl-CoA. (S)-3-Hydroxybutanoyl-CoA + NAD+ <=> Acetoacetyl-CoA + NADH + H+ (R01975, EC 1.1.1.35). Catalysed by 3-hydroxyacyl-CoA dehydrogenase / enoyl-CoA hydratase / 3-hydroxybutyryl-CoA epimerase: HT578_01865.
Acetoacetyl-CoA => Acetyl-CoA. 2 Acetyl-CoA <=> CoA + Acetoacetyl-CoA (R00238, EC 2.3.1.16, 2.3.1.9). Catalysed by acetyl-CoA C-acetyltransferase: HT578_01830, HT578_01860, HT578_02985, HT578_04350, HT578_14065, HT578_14190.
Delta1-Piperideine-2-carboxylate => L-Pipecolate. L-Pipecolate + NADP+ <=> Delta1-Piperideine-2-carboxylate + NADPH + H+ (R02203, EC 1.5.1.21). Catalysed by delta1-piperideine-2-carboxylate reductase: HT578_09505.
[Dihydrolipoyllysine-residue succinyltransferase] S-glutaryldihydrolipoyllysine => Glutaryl-CoA. Glutaryl-CoA + Enzyme N6-(dihydrolipoyl)lysine <=> CoA + [Dihydrolipoyllysine-residue succinyltransferase] S-glutaryldihydrolipoyllysine (R02571, EC 2.3.1.61). Catalysed by 2-oxoglutarate dehydrogenase E2 component (dihydrolipoamide succinyltransferase): odhB (HT578_19430).
Enzyme N6-(dihydrolipoyl)lysine => Enzyme N6-(lipoyl)lysine. Enzyme N6-(dihydrolipoyl)lysine + NAD+ <=> Enzyme N6-(lipoyl)lysine + NADH + H+ (R07618, EC 1.8.1.4). Catalysed by dihydrolipoyl dehydrogenase: lpdA (HT578_01630), HT578_14770, lpdA (HT578_19425).
4-Trimethylammoniobutanal => 4-Trimethylammoniobutanoate. 4-Trimethylammoniobutanal + NAD+ + H2O <=> 4-Trimethylammoniobutanoate + NADH + H+ (R03283, EC 1.2.1.3). Catalysed by aldehyde dehydrogenase (NAD+): HT578_07475, HT578_09115.
